UDP-alpha-D-glucuronate biosynthesis in Mucor ambiguus

Class: Nucleotide-sugar biosynthesis. Proteins placed by automatic annotation (unreviewed entries).

Sub-pathway: UDP-alpha-D-glucuronate from UDP-alpha-D-glucose
Step 1 of 1: UDP-glucose 6-dehydrogenase (EC 1.1.1.22). Genes: MAM1_0262d08894 (A0A0C9N467)
  UDP-alpha-D-glucose + 2 NAD(+) + H2O = UDP-alpha-D-glucuronate + 2 NADH + 3 H(+) [RHEA:23596]
